Organism: Sulfitobacter undariae. Proteins placed by automatic annotation (unreviewed entries).

Other members. Genes: lspA (GGR95_002024, A0A7W6EAR5), lspA (GGR95_003835, A0A7W6EBF7), lspA (GGR95_003453, A0A7W6EDG5)

Pathway: lipoprotein biosynthesis (signal peptide cleavage) (protein modification) in Sulfitobacter undariae.
